Pathway: Fatty acid biosynthesis - Nymphaea colorata (blue-petal water lily)
KEGG pathway ncol00061
Organism: Nymphaea colorata (blue-petal water lily) (Eukaryotes > Plants > Basal angiosperms > Water-lily family)
Genes are placed on KEGG's reference pathway by orthology. The organism may not use every step.
Class: Metabolism > Lipid metabolism

Fatty acid biosynthesis, elongation (module M00083, complete in this genome)
Step 1: Acetyl-[acyl-carrier protein] + Malonyl-[acyl-carrier protein] => Acetoacetyl-[acp]. Acetyl-[acyl-carrier protein] + Malonyl-[acyl-carrier protein] <=> Acetoacetyl-[acp] + CO2 + Acyl-carrier protein (R04355, EC 2.3.1.179). Catalysed by 3-oxoacyl-[acyl-carrier-protein] synthase II: 116261298, 116263809, 116264262, 116254578, 116255539.
Step 2: Acetoacetyl-[acp] <=> (3R)-3-Hydroxybutanoyl-[acyl-carrier protein]. (3R)-3-Hydroxybutanoyl-[acyl-carrier protein] + NADP+ <=> Acetoacetyl-[acp] + NADPH + H+ (R04533, EC 1.1.1.100). Catalysed by 3-oxoacyl-[acyl-carrier protein] reductase: 116264358, 116246952, 116247867.
Step 3: (3R)-3-Hydroxybutanoyl-[acyl-carrier protein] <=> But-2-enoyl-[acyl-carrier protein]. (3R)-3-Hydroxybutanoyl-[acyl-carrier protein] <=> But-2-enoyl-[acyl-carrier protein] + H2O (R04428, EC 4.2.1.59). Catalysed by 3-hydroxyacyl-[acyl-carrier-protein] dehydratase: 116259030.
Step 4: But-2-enoyl-[acyl-carrier protein] <=> Butyryl-[acp]. Butyryl-[acp] + NAD+ <=> But-2-enoyl-[acyl-carrier protein] + NADH + H+ (R04429, EC 1.3.1.9). Catalysed by enoyl-[acyl-carrier protein] reductase I: 116261443, 116256870. Alternatively: Butyryl-[acp] + NADP+ <=> But-2-enoyl-[acyl-carrier protein] + NADPH + H+ (R04430, EC 1.3.1.10, 1.3.1.-). Catalysed by enoyl-[acyl-carrier protein] reductase I: 116261443, 116256870; mitochondrial enoyl-[acyl-carrier protein] reductase / trans-2-enoyl-CoA reductase: 116254607.
Step 5: Butyryl-[acp] + Malonyl-[acyl-carrier protein] => 3-Oxohexanoyl-[acp]. Butyryl-[acp] + Malonyl-[acyl-carrier protein] <=> 3-Oxohexanoyl-[acp] + CO2 + Acyl-carrier protein (R04952, EC 2.3.1.179). Catalysed by 3-oxoacyl-[acyl-carrier-protein] synthase II: 116261298, 116263809, 116264262, 116254578, 116255539.
Step 6: 3-Oxohexanoyl-[acp] <=> (3R)-3-Hydroxyhexanoyl-[acyl-carrier protein]. (3R)-3-Hydroxyhexanoyl-[acyl-carrier protein] + NADP+ <=> 3-Oxohexanoyl-[acp] + NADPH + H+ (R04953, EC 1.1.1.100). Catalysed by 3-oxoacyl-[acyl-carrier protein] reductase: 116264358, 116246952, 116247867.
Step 7: (3R)-3-Hydroxyhexanoyl-[acyl-carrier protein] <=> trans-Hex-2-enoyl-[acp]. (3R)-3-Hydroxyhexanoyl-[acyl-carrier protein] <=> trans-Hex-2-enoyl-[acp] + H2O (R04954, EC 4.2.1.59). Catalysed by 3-hydroxyacyl-[acyl-carrier-protein] dehydratase: 116259030.
Step 8: trans-Hex-2-enoyl-[acp] <=> Hexanoyl-[acp]. Hexanoyl-[acp] + NAD+ <=> trans-Hex-2-enoyl-[acp] + NADH + H+ (R04955, EC 1.3.1.9). Catalysed by enoyl-[acyl-carrier protein] reductase I: 116261443, 116256870. Alternatively: Hexanoyl-[acp] + NADP+ <=> trans-Hex-2-enoyl-[acp] + NADPH + H+ (R04956, EC 1.3.1.10, 1.3.1.-). Catalysed by enoyl-[acyl-carrier protein] reductase I: 116261443, 116256870; mitochondrial enoyl-[acyl-carrier protein] reductase / trans-2-enoyl-CoA reductase: 116254607.
Step 9: Hexanoyl-[acp] + Malonyl-[acyl-carrier protein] => 3-Oxooctanoyl-[acp]. Hexanoyl-[acp] + Malonyl-[acyl-carrier protein] <=> 3-Oxooctanoyl-[acp] + CO2 + Acyl-carrier protein (R04957, EC 2.3.1.179). Catalysed by 3-oxoacyl-[acyl-carrier-protein] synthase II: 116261298, 116263809, 116264262, 116254578, 116255539.
Step 10: 3-Oxooctanoyl-[acp] <=> (3R)-3-Hydroxyoctanoyl-[acyl-carrier protein]. (3R)-3-Hydroxyoctanoyl-[acyl-carrier protein] + NADP+ <=> 3-Oxooctanoyl-[acp] + NADPH + H+ (R04536, EC 1.1.1.100). Catalysed by 3-oxoacyl-[acyl-carrier protein] reductase: 116264358, 116246952, 116247867.
Step 11: (3R)-3-Hydroxyoctanoyl-[acyl-carrier protein] <=> trans-Oct-2-enoyl-[acp]. (3R)-3-Hydroxyoctanoyl-[acyl-carrier protein] <=> trans-Oct-2-enoyl-[acp] + H2O (R04537, EC 4.2.1.59). Catalysed by 3-hydroxyacyl-[acyl-carrier-protein] dehydratase: 116259030.
Step 12: trans-Oct-2-enoyl-[acp] <=> Octanoyl-[acp]. Octanoyl-[acp] + NAD+ <=> trans-Oct-2-enoyl-[acp] + NADH + H+ (R04958, EC 1.3.1.9). Catalysed by enoyl-[acyl-carrier protein] reductase I: 116261443, 116256870. Alternatively: Octanoyl-[acp] + NADP+ <=> trans-Oct-2-enoyl-[acp] + NADPH + H+ (R04959, EC 1.3.1.10, 1.3.1.-). Catalysed by enoyl-[acyl-carrier protein] reductase I: 116261443, 116256870; mitochondrial enoyl-[acyl-carrier protein] reductase / trans-2-enoyl-CoA reductase: 116254607.
Step 13: Octanoyl-[acp] + Malonyl-[acyl-carrier protein] => 3-Oxodecanoyl-[acp]. Octanoyl-[acp] + Malonyl-[acyl-carrier protein] <=> 3-Oxodecanoyl-[acp] + CO2 + Acyl-carrier protein (R04960, EC 2.3.1.179). Catalysed by 3-oxoacyl-[acyl-carrier-protein] synthase II: 116261298, 116263809, 116264262, 116254578, 116255539.
Step 14: 3-Oxodecanoyl-[acp] <=> (3R)-3-Hydroxydecanoyl-[acyl-carrier protein]. (3R)-3-Hydroxydecanoyl-[acyl-carrier protein] + NADP+ <=> 3-Oxodecanoyl-[acp] + NADPH (R04534, EC 1.1.1.100). Catalysed by 3-oxoacyl-[acyl-carrier protein] reductase: 116264358, 116246952, 116247867.
Step 15: (3R)-3-Hydroxydecanoyl-[acyl-carrier protein] <=> trans-Dec-2-enoyl-[acp]. (3R)-3-Hydroxydecanoyl-[acyl-carrier protein] <=> trans-Dec-2-enoyl-[acp] + H2O (R04535, EC 4.2.1.59). Catalysed by 3-hydroxyacyl-[acyl-carrier-protein] dehydratase: 116259030.
Step 16: trans-Dec-2-enoyl-[acp] <=> Decanoyl-[acp]. Decanoyl-[acp] + NAD+ <=> trans-Dec-2-enoyl-[acp] + NADH + H+ (R04961, EC 1.3.1.9). Catalysed by enoyl-[acyl-carrier protein] reductase I: 116261443, 116256870. Alternatively: Decanoyl-[acp] + NADP+ <=> trans-Dec-2-enoyl-[acp] + NADPH + H+ (R04962, EC 1.3.1.10, 1.3.1.-). Catalysed by enoyl-[acyl-carrier protein] reductase I: 116261443, 116256870; mitochondrial enoyl-[acyl-carrier protein] reductase / trans-2-enoyl-CoA reductase: 116254607.
Step 17: Decanoyl-[acp] + Malonyl-[acyl-carrier protein] => 3-Oxododecanoyl-[acp]. Decanoyl-[acp] + Malonyl-[acyl-carrier protein] <=> 3-Oxododecanoyl-[acp] + CO2 + Acyl-carrier protein (R04963, EC 2.3.1.179). Catalysed by 3-oxoacyl-[acyl-carrier-protein] synthase II: 116261298, 116263809, 116264262, 116254578, 116255539.
Step 18: 3-Oxododecanoyl-[acp] <=> (3R)-3-Hydroxydodecanoyl-[acyl-carrier protein]. (3R)-3-Hydroxydodecanoyl-[acyl-carrier protein] + NADP+ <=> 3-Oxododecanoyl-[acp] + NADPH + H+ (R04964, EC 1.1.1.100). Catalysed by 3-oxoacyl-[acyl-carrier protein] reductase: 116264358, 116246952, 116247867.
Step 19: (3R)-3-Hydroxydodecanoyl-[acyl-carrier protein] <=> trans-Dodec-2-enoyl-[acp]. (3R)-3-Hydroxydodecanoyl-[acyl-carrier protein] <=> trans-Dodec-2-enoyl-[acp] + H2O (R04965, EC 4.2.1.59). Catalysed by 3-hydroxyacyl-[acyl-carrier-protein] dehydratase: 116259030.
Step 20: trans-Dodec-2-enoyl-[acp] <=> Dodecanoyl-[acyl-carrier protein]. Dodecanoyl-[acyl-carrier protein] + NAD+ <=> trans-Dodec-2-enoyl-[acp] + NADH + H+ (R04724, EC 1.3.1.9). Catalysed by enoyl-[acyl-carrier protein] reductase I: 116261443, 116256870. Alternatively: Dodecanoyl-[acyl-carrier protein] + NADP+ <=> trans-Dodec-2-enoyl-[acp] + NADPH + H+ (R04725, EC 1.3.1.10, 1.3.1.-). Catalysed by enoyl-[acyl-carrier protein] reductase I: 116261443, 116256870; mitochondrial enoyl-[acyl-carrier protein] reductase / trans-2-enoyl-CoA reductase: 116254607.
Step 21: Dodecanoyl-[acyl-carrier protein] + Malonyl-[acyl-carrier protein] => 3-Oxotetradecanoyl-[acp]. Dodecanoyl-[acyl-carrier protein] + Malonyl-[acyl-carrier protein] <=> 3-Oxotetradecanoyl-[acp] + CO2 + Acyl-carrier protein (R04726, EC 2.3.1.179). Catalysed by 3-oxoacyl-[acyl-carrier-protein] synthase II: 116261298, 116263809, 116264262, 116254578, 116255539.
Step 22: 3-Oxotetradecanoyl-[acp] <=> (3R)-3-Hydroxytetradecanoyl-[acyl-carrier protein]. (3R)-3-Hydroxytetradecanoyl-[acyl-carrier protein] + NADP+ <=> 3-Oxotetradecanoyl-[acp] + NADPH + H+ (R04566, EC 1.1.1.100). Catalysed by 3-oxoacyl-[acyl-carrier protein] reductase: 116264358, 116246952, 116247867.
Step 23: (3R)-3-Hydroxytetradecanoyl-[acyl-carrier protein] <=> trans-Tetradec-2-enoyl-[acp]. (3R)-3-Hydroxytetradecanoyl-[acyl-carrier protein] <=> trans-Tetradec-2-enoyl-[acp] + H2O (R04568, EC 4.2.1.59). Catalysed by 3-hydroxyacyl-[acyl-carrier-protein] dehydratase: 116259030.
Step 24: trans-Tetradec-2-enoyl-[acp] <=> Tetradecanoyl-[acp]. Tetradecanoyl-[acp] + NAD+ <=> trans-Tetradec-2-enoyl-[acp] + NADH + H+ (R04966, EC 1.3.1.9). Catalysed by enoyl-[acyl-carrier protein] reductase I: 116261443, 116256870. Alternatively: Tetradecanoyl-[acp] + NADP+ <=> trans-Tetradec-2-enoyl-[acp] + NADPH + H+ (R04967, EC 1.3.1.10, 1.3.1.-). Catalysed by enoyl-[acyl-carrier protein] reductase I: 116261443, 116256870; mitochondrial enoyl-[acyl-carrier protein] reductase / trans-2-enoyl-CoA reductase: 116254607.
Step 25: Tetradecanoyl-[acp] + Malonyl-[acyl-carrier protein] => 3-Oxohexadecanoyl-[acp]. Tetradecanoyl-[acp] + Malonyl-[acyl-carrier protein] <=> 3-Oxohexadecanoyl-[acp] + CO2 + Acyl-carrier protein (R04968, EC 2.3.1.179). Catalysed by 3-oxoacyl-[acyl-carrier-protein] synthase II: 116261298, 116263809, 116264262, 116254578, 116255539.
Step 26: 3-Oxohexadecanoyl-[acp] <=> (3R)-3-Hydroxypalmitoyl-[acyl-carrier protein]. (3R)-3-Hydroxypalmitoyl-[acyl-carrier protein] + NADP+ <=> 3-Oxohexadecanoyl-[acp] + NADPH + H+ (R04543, EC 1.1.1.100). Catalysed by 3-oxoacyl-[acyl-carrier protein] reductase: 116264358, 116246952, 116247867.
Step 27: (3R)-3-Hydroxypalmitoyl-[acyl-carrier protein] <=> trans-Hexadec-2-enoyl-[acp]. (3R)-3-Hydroxypalmitoyl-[acyl-carrier protein] <=> trans-Hexadec-2-enoyl-[acp] + H2O (R04544, EC 4.2.1.59). Catalysed by 3-hydroxyacyl-[acyl-carrier-protein] dehydratase: 116259030.
Step 28: trans-Hexadec-2-enoyl-[acp] <=> Hexadecanoyl-[acp]. Hexadecanoyl-[acp] + NAD+ <=> trans-Hexadec-2-enoyl-[acp] + NADH + H+ (R04969, EC 1.3.1.9). Catalysed by enoyl-[acyl-carrier protein] reductase I: 116261443, 116256870. Alternatively: Hexadecanoyl-[acp] + NADP+ <=> trans-Hexadec-2-enoyl-[acp] + NADPH + H+ (R04970, EC 1.3.1.10, 1.3.1.-). Catalysed by enoyl-[acyl-carrier protein] reductase I: 116261443, 116256870; mitochondrial enoyl-[acyl-carrier protein] reductase / trans-2-enoyl-CoA reductase: 116254607.

Fatty acid biosynthesis, initiation (module M00082, complete in this genome)
Step 1: Acetyl-CoA <=> Malonyl-CoA. ATP + Acetyl-CoA + HCO3- <=> ADP + Orthophosphate + Malonyl-CoA (R00742, EC 6.4.1.2). Catalysed by acetyl-CoA carboxylase, biotin carboxylase subunit: 116267858; acetyl-CoA carboxylase carboxyl transferase subunit alpha: 116254581, 116256668; acetyl-CoA carboxylase biotin carboxyl carrier protein: 116249616, 116248363; acetyl-CoA carboxylase / biotin carboxylase 1: 116262998.
Step 2: Malonyl-CoA => Malonyl-[acyl-carrier protein]. Malonyl-CoA + Acyl-carrier protein <=> CoA + Malonyl-[acyl-carrier protein] (R01626, EC 2.3.1.39). Catalysed by [acyl-carrier-protein] S-malonyltransferase: 116263341.
Step 3: From the substrate of step 1: Acetyl-CoA => Acetyl-[acyl-carrier protein]. Reaction R01624. No gene is listed for this step.
Step 4: Acetyl-[acyl-carrier protein] + Malonyl-[acyl-carrier protein] => Acetoacetyl-[acp]. Reaction R04355 (116261298, 116263809, 116264262, 116254578, 116255539), as in step 1 of module M00083.
- Alternative to steps 3-4: Acetyl-CoA + Malonyl-[acyl-carrier protein] => Acetoacetyl-[acp]. Acetyl-CoA + Malonyl-[acyl-carrier protein] <=> Acetoacetyl-[acp] + CoA + CO2 (R10707, EC 2.3.1.180). Catalysed by 3-oxoacyl-[acyl-carrier-protein] synthase III: 116253309.

Further reactions
- Hexadecanoic acid => Palmitoyl-CoA. ATP + Hexadecanoic acid + CoA <=> AMP + Palmitoyl-CoA + Diphosphate (R01280, EC 6.2.1.3). Catalysed by long-chain-fatty-acid---CoA ligase: 116249765, 116252893, 116263383, 116263838, 116254889, 116266583, 116256751, 116258546.
- Acyl-[acyl-carrier protein] + Malonyl-[acyl-carrier protein] => 3-Oxoacyl-[acyl-carrier protein]. Acyl-[acyl-carrier protein] + Malonyl-[acyl-carrier protein] <=> 3-Oxoacyl-[acyl-carrier protein] + CO2 + Acyl-carrier protein (R02768, EC 2.3.1.179). Catalysed by 3-oxoacyl-[acyl-carrier-protein] synthase II: 116261298, 116263809, 116264262, 116254578, 116255539.
- 3-Oxoacyl-[acyl-carrier protein] <=> (3R)-3-Hydroxyacyl-[acyl-carrier protein]. (3R)-3-Hydroxyacyl-[acyl-carrier protein] + NADP+ <=> 3-Oxoacyl-[acyl-carrier protein] + NADPH + H+ (R02767, EC 1.1.1.100). Catalysed by 3-oxoacyl-[acyl-carrier protein] reductase: 116264358, 116246952, 116247867.
- (3R)-3-Hydroxyacyl-[acyl-carrier protein] <=> trans-2,3-Dehydroacyl-[acyl-carrier protein]. (3R)-3-Hydroxyacyl-[acyl-carrier protein] <=> trans-2,3-Dehydroacyl-[acyl-carrier protein] + H2O (R10208, EC 4.2.1.59). Catalysed by 3-hydroxyacyl-[acyl-carrier-protein] dehydratase: 116259030.
- trans-2,3-Dehydroacyl-[acyl-carrier protein] <=> Acyl-[acyl-carrier protein]. Acyl-[acyl-carrier protein] + NAD+ <=> trans-2,3-Dehydroacyl-[acyl-carrier protein] + NADH + H+ (R01403, EC 1.3.1.9). Catalysed by enoyl-[acyl-carrier protein] reductase I: 116261443, 116256870.
- trans-2,3-Dehydroacyl-[acyl-carrier protein] <=> Acyl-[acyl-carrier protein]. Acyl-[acyl-carrier protein] + NADP+ <=> trans-2,3-Dehydroacyl-[acyl-carrier protein] + NADPH + H+ (R01404, EC 1.3.1.10, 1.3.1.-). Catalysed by enoyl-[acyl-carrier protein] reductase I: 116261443, 116256870; mitochondrial enoyl-[acyl-carrier protein] reductase / trans-2-enoyl-CoA reductase: 116254607.
- Hexadecanoyl-[acp] + Malonyl-[acyl-carrier protein] => 3-Oxostearoyl-[acp]. Hexadecanoyl-[acp] + Malonyl-[acyl-carrier protein] <=> 3-Oxostearoyl-[acp] + Acyl-carrier protein + CO2 (R07762, EC 2.3.1.179). Catalysed by 3-oxoacyl-[acyl-carrier-protein] synthase II: 116261298, 116263809, 116264262, 116254578, 116255539.
- 3-Oxostearoyl-[acp] <=> (3R)-3-Hydroxyoctadecanoyl-[acyl-carrier protein]. 3-Oxostearoyl-[acp] + NADPH + H+ <=> (3R)-3-Hydroxyoctadecanoyl-[acyl-carrier protein] + NADP+ (R07763, EC 1.1.1.100). Catalysed by 3-oxoacyl-[acyl-carrier protein] reductase: 116264358, 116246952, 116247867.
- (3R)-3-Hydroxyoctadecanoyl-[acyl-carrier protein] <=> (2E)-Octadecenoyl-[acp]. (3R)-3-Hydroxyoctadecanoyl-[acyl-carrier protein] <=> (2E)-Octadecenoyl-[acp] + H2O (R07764, EC 2.3.1.-, 4.2.1.-). Catalysed by 3-hydroxyacyl-[acyl-carrier-protein] dehydratase: 116259030.
- (2E)-Octadecenoyl-[acp] <=> Octadecanoyl-[acyl-carrier protein]. (2E)-Octadecenoyl-[acp] + NADH + H+ <=> Octadecanoyl-[acyl-carrier protein] + NAD+ (R07765, EC 1.3.1.9). Catalysed by enoyl-[acyl-carrier protein] reductase I: 116261443, 116256870.
- Octadecanoyl-[acyl-carrier protein] => Oleoyl-[acyl-carrier protein]. Octadecanoyl-[acyl-carrier protein] + 2 Reduced ferredoxin + Oxygen + 2 H+ <=> Oleoyl-[acyl-carrier protein] + 2 Oxidized ferredoxin + 2 H2O (R03370, EC 1.14.19.2). Catalysed by acyl-[acyl-carrier protein] desaturase: 116266994, 116258663.
- Oleoyl-[acyl-carrier protein] => (9Z)-Octadecenoic acid. Oleoyl-[acyl-carrier protein] + H2O <=> Acyl-carrier protein + (9Z)-Octadecenoic acid (R02814, EC 3.1.2.14). Catalysed by fatty acyl-ACP thioesterase A: 116249629, 116248738.
- Octadecanoyl-[acyl-carrier protein] => Octadecanoic acid. Octadecanoyl-[acyl-carrier protein] + H2O <=> Acyl-carrier protein + Octadecanoic acid (R08163, EC 3.1.2.14). Catalysed by fatty acyl-ACP thioesterase A: 116249629, 116248738.
- Octanoyl-[acp] => Octanoic acid. Octanoyl-[acp] + H2O <=> Acyl-carrier protein + Octanoic acid (R08157, EC 3.1.2.21). Catalysed by fatty acyl-ACP thioesterase B: 116264416, 116256015.
- Decanoyl-[acp] => Decanoic acid. Decanoyl-[acp] + H2O <=> Acyl-carrier protein + Decanoic acid (R08158, EC 3.1.2.21). Catalysed by fatty acyl-ACP thioesterase B: 116264416, 116256015.
- Dodecanoyl-[acyl-carrier protein] => Dodecanoic acid. Dodecanoyl-[acyl-carrier protein] + H2O <=> Acyl-carrier protein + Dodecanoic acid (R04014, EC 3.1.2.14, 3.1.2.21). Catalysed by fatty acyl-ACP thioesterase B: 116264416, 116256015.
- Tetradecanoyl-[acp] => Tetradecanoic acid. Tetradecanoyl-[acp] + H2O <=> Acyl-carrier protein + Tetradecanoic acid (R08159, EC 3.1.2.14). Catalysed by fatty acyl-ACP thioesterase B: 116264416, 116256015.
- Hexadecanoyl-[acp] => Hexadecanoic acid. Hexadecanoyl-[acp] + H2O <=> Acyl-carrier protein + Hexadecanoic acid (R01706, EC 3.1.2.14). Catalysed by fatty acyl-ACP thioesterase B: 116264416, 116256015.
- Hexadecanoyl-[acp] => Hexadecenoyl-[acyl-carrier protein]. Hexadecanoyl-[acp] + 2 Reduced ferredoxin + Oxygen + 2 H+ <=> Hexadecenoyl-[acyl-carrier protein] + 2 Oxidized ferredoxin + 2 H2O (R08161, EC 1.14.19.2). Catalysed by acyl-[acyl-carrier protein] desaturase: 116266994, 116258663.
- Hexadecenoyl-[acyl-carrier protein] => (9Z)-Hexadecenoic acid. Hexadecenoyl-[acyl-carrier protein] + H2O <=> Acyl-carrier protein + (9Z)-Hexadecenoic acid (R08162, EC 3.1.2.14). Catalysed by fatty acyl-ACP thioesterase A: 116249629, 116248738.
- Long-chain fatty acid => Long-chain acyl-CoA. ATP + Long-chain fatty acid + CoA <=> AMP + Diphosphate + Long-chain acyl-CoA (R00390, EC 6.2.1.3). Catalysed by long-chain-fatty-acid---CoA ligase: 116249765, 116252893, 116263383, 116263838, 116254889, 116266583, 116256751, 116258546.
- Malonate => Malonyl-CoA. ATP + Malonate + CoA <=> AMP + Diphosphate + Malonyl-CoA (R12300, EC 6.2.1.76, 6.2.1.-). Catalysed by malonyl-CoA/methylmalonyl-CoA synthetase: 116245368.
- Long-chain acyl-[acyl-carrier protein] => Long-chain fatty acid. Long-chain acyl-[acyl-carrier protein] + H2O <=> Acyl-carrier protein + Long-chain fatty acid (R12329, EC 3.1.2.14, 3.1.2.21). Catalysed by fatty acyl-ACP thioesterase B: 116264416, 116256015; fatty acyl-ACP thioesterase A: 116249629, 116248738.

Other genes on the map
- 116263948: acyl carrier protein 1, mitochondrial [K03955]
- 116264774: acyl carrier protein 2, mitochondrial-like [K03955]
- 116257781: acyl carrier protein 3, mitochondrial [K03955]
- 116248183: acyl carrier protein 2, mitochondrial [K03955]

Modules complete in this genome
- beta-Oxidation, acyl-CoA synthesis (M00086)
- Fatty acid biosynthesis, initiation (M00082)
- Fatty acid biosynthesis, elongation (M00083)
